Lipoprotein biosynthesis (diacylglyceryl transfer) in Flavobacterium silvisoli

Class: Protein modification. Proteins placed by automatic annotation (unreviewed entries).

Member: phosphatidylglycerol--prolipoprotein diacylglyceryl transferase (EC 2.5.1.145). Genes: lgt (EZL74_08860, A0A4Q9YXQ2)
  L-cysteinyl-[prolipoprotein] + a 1,2-diacyl-sn-glycero-3-phospho-(1'-sn-glycerol) = an S-1,2-diacyl-sn-glyceryl-L-cysteinyl-[prolipoprotein] + sn-glycerol 1-phosphate + H(+) [RHEA:56712]
